Organism: Mucilaginibacter gotjawali SA3-7, genome GCF_002355435.1 (Bacteroidota); 8 of 8 orthologous groups of one pathway present.

- Zwf, Glucose-6-phosphate dehydrogenase (COG0364; EC 1.1.1.49): MgSA37_RS23040 (WP_096357697.1, 503 aa)
- Pgl, 6-phosphogluconolactonase (COG0363; EC 3.1.1.31): MgSA37_RS03840 (WP_096349933.1, 242 aa), MgSA37_RS09930 (WP_096351603.1, 252 aa), MgSA37_RS18215 (WP_096353929.1, 639 aa), MgSA37_RS22780 (WP_096355344.1, 639 aa), MgSA37_RS23045 (WP_096355429.1, 241 aa), MgSA37_RS26045 (WP_096356496.1, 639 aa)
- Gnd, 6-phosphogluconate dehydrogenase (COG0362; EC 1.1.1.44): MgSA37_RS23035 (WP_096355427.1, 474 aa)
- Rpe, Ribulose-5-phosphate 3-epimerase (COG0036; EC 5.1.3.1): MgSA37_RS14620 (WP_096352916.1, 222 aa)
- RpiA, Ribose 5-phosphate isomerase A (COG0120; EC 5.3.1.6): MgSA37_RS02830 (WP_096349750.1, 229 aa)
- RpiB, Ribose 5-phosphate isomerase B (COG0698; EC 5.3.1.6): MgSA37_RS01525 (WP_096349518.1, 144 aa), MgSA37_RS23020 (WP_096355421.1, 149 aa)
- TktA, Transketolase (COG0021; EC 2.2.1.1): MgSA37_RS23015 (WP_096355419.1, 667 aa)
- TalB, Transaldolase (COG0176; EC 2.2.1.2): MgSA37_RS23025 (WP_096355423.1, 364 aa)

Pathway or system: Pentose phosphate pathway.
